(S)-3-hydroxy-3-methylglutaryl-CoA degradation in Cocos nucifera

Class: Metabolic intermediate metabolism. Proteins placed by automatic annotation (unreviewed entries).

Sub-pathway: acetoacetate from (S)-3-hydroxy-3-methylglutaryl-CoA
Step 1 of 1: hydroxymethylglutaryl-CoA lyase (EC 4.1.3.4). Genes: COCNU_04G006330 (A0A8K0I6D7), COCNU_12G004970 (A0A8K0IRG9), COCNU_01G016210 (A0A8K0MVA0)
  (3S)-3-hydroxy-3-methylglutaryl-CoA = acetoacetate + acetyl-CoA [RHEA:24404]
